2599927.4 (emmamglass/ProbioticsAndWomensHealth): Pyrimidine metabolism
Organism: Francisella salimarina
60 reactions and 43 genes.
The model file names no subsystems; reactions are grouped by the subsystem or pathway that their identifiers have in BiGG, VMH, KEGG or MetaCyc, so a group may be only a fragment of its pathway.
Identifiers like fph:Fphi_0781 are KEGG genes, often of other species, which seem to stand in for this genome's matching genes.

- Orotidylic acid + H+ -> CO2 + UMP in the cytosol. ODCase (EC 4.1.1.23), encoded by fph:Fphi_0781.
- ITP + Uridine <-> IDP + H+ + UMP in the cytosol. ITP:uridine 5'-phosphotransferase (EC 2.7.1.48), encoded by frt:F7308_1728 or dfs:HGD76_05400 or dva:DAD186_15460.
- ITP + Cytidine <-> CMP + H+ + IDP in the cytosol. ITP:cytidine 5'-phosphotransferase (EC 2.7.1.48), encoded by frt:F7308_1728 or dfs:HGD76_05400 or dva:DAD186_15460.
- Uridine + dUTP <-> dUDP + H+ + UMP in the cytosol. dUTP:uridine 5'-phosphotransferase (EC 2.7.1.48), encoded by frt:F7308_1728 or dfs:HGD76_05400 or dva:DAD186_15460.
- dGTP + Uridine <-> dGDP + H+ + UMP in the cytosol. dGTP:uridine 5'-phosphotransferase (EC 2.7.1.48), encoded by frt:F7308_1728 or dfs:HGD76_05400 or dva:DAD186_15460.
- GTP + Uridine <-> GDP + H+ + UMP in the cytosol. GTP:uridine 5'-phosphotransferase (EC 2.7.1.48), encoded by frt:F7308_1728 or dfs:HGD76_05400 or dva:DAD186_15460.
- UTP + Uridine <-> UDP + H+ + UMP in the cytosol. UTP:uridine 5'-phosphotransferase (EC 2.7.1.48), encoded by frt:F7308_1728 or dfs:HGD76_05400 or dva:DAD186_15460.
- Uridine + dCTP <-> H+ + UMP + dCDP in the cytosol. dCTP:uridine 5'-phosphotransferase (EC 2.7.1.48), encoded by frt:F7308_1728 or dfs:HGD76_05400 or dva:DAD186_15460.
- Uridine + TTP <-> H+ + UMP + dTDP in the cytosol. dTTP:uridine 5'-phosphotransferase (EC 2.7.1.48), encoded by frt:F7308_1728 or dfs:HGD76_05400 or dva:DAD186_15460.
- ATP + Uridine <-> ADP + H+ + UMP in the cytosol. ATP:uridine 5'-phosphotransferase (EC 2.7.1.48), encoded by frt:F7308_1728 or dfs:HGD76_05400 or dva:DAD186_15460.
- dATP + Uridine <-> H+ + UMP + dADP in the cytosol. dATP:uridine 5'-phosphotransferase (EC 2.7.1.48), encoded by frt:F7308_1728 or dfs:HGD76_05400 or dva:DAD186_15460.
- ATP + H+ + UMP <-> ADP + UDP in the cytosol. Ump Kinase (EC 2.7.4.14, 2.7.4.22, 2.7.4.4), encoded by frt:F7308_0222 or fmi:F0R74_03895.
- dATP + Cytidine <-> dADP + CMP + H+ in the cytosol. dATP:cytidine 5'-phosphotransferase (EC 2.7.1.48), encoded by frt:F7308_1728 or dfs:HGD76_05400 or dva:DAD186_15460.
- TTP + Cytidine <-> dTDP + CMP + H+ in the cytosol. dTTP:cytidine 5'-phosphotransferase (EC 2.7.1.48), encoded by frt:F7308_1728 or dfs:HGD76_05400 or dva:DAD186_15460.
- ATP + H+ + dTMP <-> ADP + dTDP in the cytosol. Thymidylate Kinase (EC 2.7.4.12, 2.7.4.13, 2.7.4.9), encoded by fpt:BZ13_1017.
- ATP + dTDP <-> ADP + TTP in the cytosol. Dtdp Phosphotransferase (EC 2.7.4.6), encoded by fmi:F0R74_09790.
- dCTP + Cytidine <-> dCDP + CMP + H+ in the cytosol. dCTP:cytidine 5'-phosphotransferase (EC 2.7.1.48), encoded by frt:F7308_1728 or dfs:HGD76_05400 or dva:DAD186_15460.
- CDP + trdrd <-> H2O + dCDP + trdox in the cytosol. 2'-Deoxycytidine diphosphate:oxidized-thioredoxin 2'-oxidoreductase (EC 1.17.4.1), encoded by wol:WD_0212 or fmi:F0R74_04025.
- ATP + dCDP <-> ADP + dCTP in the cytosol. Dcdp Phosphotransferase (EC 2.7.4.6), encoded by fmi:F0R74_09790.
- H2O + H+ + dCTP <-> NH3 + dUTP in the cytosol. Dctp Deaminase (EC 3.5.4.13), encoded by frt:F7308_1370.
- dUTP + H2O -> dUMP + PPi + 2 H+ in the cytosol. Dutp Pyrophosphatase (EC 3.6.1.19, 3.6.1.23), encoded by frt:F7308_0226 or cst:CLOST_0588 or pbq:C3V37_07720 or frt:F7308_0803.
- 5-10-Methylenetetrahydrofolate + dUMP -> dTMP + Dihydrofolate in the cytosol. 5,10-Methylenetetrahydrofolate:dUMP C-methyltransferase (EC 2.1.1.45), encoded by frt:F7308_1074.
- Thymidine + ATP <-> dTMP + ADP + H+ in the cytosol. ATP:thymidine 5'-phosphotransferase (EC 2.7.1.21), encoded by frt:F7308_1221.
- dCMP + H2O + H+ <-> NH3 + dUMP in the cytosol. Dcmp Aminohydrolase (EC 3.5.4.12), encoded by pca:Pcar_1443.
- ATP + H+ + dUMP <-> ADP + dUDP in the cytosol. ATP:dUMP phosphotransferase (EC 2.7.4.4, 2.7.4.9), encoded by fpt:BZ13_1017.
- dUTP + Cytidine <-> CMP + H+ + dUDP in the cytosol. dUTP:cytidine 5'-phosphotransferase (EC 2.7.1.48), encoded by frt:F7308_1728 or dfs:HGD76_05400 or dva:DAD186_15460.
- trdrd + UDP <-> trdox + H2O + dUDP in the cytosol. 2'-Deoxyuridine 5'-diphosphate:oxidized-thioredoxin (EC 1.17.4.1), encoded by wol:WD_0212 or fmi:F0R74_04025.
- ATP + dUDP <-> ADP + dUTP in the cytosol. Dudp Phosphotransferase (EC 2.7.4.6), encoded by fmi:F0R74_09790.
- NADPH + H+ + trdox <-> NADP + trdrd in the cytosol. Thioredoxin Reductase (Nadph) (EC 1.6.4.5, 1.8.1.9), encoded by mkn:MKAN_27165 or cthm:CFE_1006 or nat:NJ7G_1520 or fmi:F0R74_01295 or haly:HYG82_07210.
- ATP + Deoxyuridine <-> ADP + H+ + dUMP in the cytosol. ATP:deoxyuridine 5'-phosphotransferase (EC 2.7.1.21), encoded by frt:F7308_1221.
- ATP + H+ + dCMP <-> ADP + dCDP in the cytosol. Cytidylate Kinase (EC 2.7.4.14, 2.7.4.25), encoded by fmi:F0R74_03895.
- dGTP + Cytidine <-> CMP + H+ + dGDP in the cytosol. dGTP:cytidine 5'-phosphotransferase (EC 2.7.1.48), encoded by frt:F7308_1728 or dfs:HGD76_05400 or dva:DAD186_15460.
- 2',3'-Cyclic UMP + H2O <-> 3'-UMP + H+ in the cytosol. 2',3'-Cyclic UMP 3'-nucleotidohydrolase (EC 3.1.4.16), encoded by fmi:F0R74_01935.
- H2O + 3'-UMP -> Uridine + Phosphate in the cytosol. 3'-nucleotidase (3'-UMP) (EC 3.1.3.6), encoded by fmi:F0R74_01935.
- H2O + H+ + Cytidine <-> NH3 + Uridine in the cytosol. Cytidine Deaminase (EC 3.5.4.5), encoded by frt:F7308_1674.
- Phosphate + Uridine <-> Uracil + Ribose 1-phosphate in the cytosol. Uridine:Phosphate Alpha-D-Ribosyltransferase (EC 2.4.2.2, 2.4.2.3), encoded by fmi:F0R74_01725.
- Deoxyuridine + Phosphate <-> Uracil + deoxyribose-1-phosphate in the cytosol. deoxyuridine:orthophosphate 2-deoxy-D-ribosyltransferase (EC 2.4.2.1, 2.4.2.23, 2.4.2.3), encoded by apv:Apar_0977 or fmi:F0R74_01825 or fmi:F0R74_01725.
- PRPP + Uracil -> PPi + H+ + UMP in the cytosol. UMP diphosphorylase (EC 2.4.2.9), encoded by fmi:F0R74_01520.
- 2',3'-Cyclic CMP + H2O <-> 3'-CMP + H+ in the cytosol. 2',3'-Cyclic CMP 3'-nucleotidohydrolase (EC 3.1.4.16), encoded by fmi:F0R74_01935.
- H2O + 3'-CMP -> Cytidine + Phosphate in the cytosol. 3'-nucleotidase (3'-cMP) (EC 3.1.3.6), encoded by fmi:F0R74_01935.
- UTP + Cytidine <-> UDP + CMP + H+ in the cytosol. UTP:cytidine 5'-phosphotransferase (EC 2.7.1.48), encoded by frt:F7308_1728 or dfs:HGD76_05400 or dva:DAD186_15460.
- ATP + Cytidine <-> ADP + CMP + H+ in the cytosol. ATP:cytidine 5'-phosphotransferase (EC 2.7.1.-, 2.7.1.213, 2.7.1.48), encoded by frt:F7308_1728 or dfs:HGD76_05400 or dva:DAD186_15460.
- GTP + Cytidine <-> GDP + CMP + H+ in the cytosol. GTP:cytidine 5'-phosphotransferase (EC 2.7.1.-, 2.7.1.48), encoded by frt:F7308_1728 or dfs:HGD76_05400 or dva:DAD186_15460.
- H2O + 2 ATP + L-Glutamine + H2CO3 -> Carbamoylphosphate + 2 ADP + Phosphate + L-Glutamate + 2 H+ in the cytosol. CARBPSYN-RXN (EC 6.3.5.5), encoded by fmi:F0R74_08520 or frt:F7308_0022 or haxi:HAALTHF_04080n.
- L-Aspartate + Carbamoylphosphate -> Phosphate + H+ + N-Carbamoyl-L-aspartate in the cytosol. ASPCARBTRANS-RXN (EC 2.1.3.2), encoded by frt:F7308_0020.
- N-Carbamoyl-L-aspartate + H+ <-> S-Dihydroorotate + H2O in the cytosol. Dihydroorotase (EC 3.5.2.3), encoded by frt:F7308_0026 or emar:D1013_02565.
- NAD + S-Dihydroorotate <-> Orotate + NADH + H+ in the cytosol. (S)-Dihydroorotate:Nad+ Oxidoreductase (EC 1.3.1.14, 1.3.3.2), encoded by mhaz:BHR79_06370 or tac:Ta0404.
- PPi + H+ + Orotidylic acid <-> PRPP + Orotate in the cytosol. OPRT (EC 2.4.2.10), encoded by fph:Fphi_0307.
- Chinone + S-Dihydroorotate <-> Quinol + Orotate in the cytosol. (S)-dihydroorotate:quinone oxidoreductase (EC 1.3.5.2), encoded by fph:Fphi_0780.
- Deoxycytidine + H2O + H+ <-> NH3 + Deoxyuridine in the cytosol. Deoxycytidine aminohydrolase (EC 3.5.4.14, 3.5.4.5), encoded by frt:F7308_1674.
- (2Z)-3-(carbamoylamino)prop-2-eneperoxoic acid + H2O <-> (2Z)-3-aminoprop-2-eneperoxoic acid + H+ + Carbamate in the cytosol. (Z)-3-ureidoacrylate-peracid amidohydrolase (EC 3.5.1.-, 3.5.1.110), encoded by pds:CAY62_05685.
- (2Z)-3-(carbamoylamino)prop-2-enoate + H2O -> (2Z)-3-aminoprop-2-enoate + H+ + Carbamate in the cytosol. Ureidoacrylate Amidohydrolase (EC 3.5.1.110), encoded by pds:CAY62_05685.
- H2O + CMP <-> Cytosine + alpha-D-Ribose 5-phosphate in the cytosol. Cytidine-5'-Monophosphate Phosphoribohydrolase (EC 3.2.2.10), encoded by gap:GAPWK_2506.
- ATP + UDP <-> ADP + UTP in the cytosol. ATP:UDP phosphotransferase (EC 2.7.4.6), encoded by fmi:F0R74_09790.
- H2O + CTP + H+ <-> NH3 + UTP in the cytosol. CTP aminohydrolase (EC 3.5.4.13), encoded by frt:F7308_1370.
- H2O + ATP + L-Glutamine + UTP -> ADP + Phosphate + L-Glutamate + CTP + 2 H+ in the cytosol. CTP synthase (EC 6.3.4.2), encoded by hhm:BN341_18130 or frt:F7308_0273.
- ATP + CDP <-> ADP + CTP in the cytosol. ATP:CDP phosphotransferase (EC 2.7.4.6), encoded by fmi:F0R74_09790.
- ATP + NH3 + UTP -> ADP + Phosphate + CTP + 2 H+ in the cytosol. Utp:Ammonia Ligase (Adp-Forming) (EC 6.3.4.2), encoded by hhm:BN341_18130 or frt:F7308_0273.
- 2'-Deoxy-5-hydroxymethylcytidine-5'-diphosphate + ATP <-> 2'-Deoxy-5-hydroxymethylcytidine-5'-triphosphate + ADP in the cytosol. Atp:2'-Deoxy-5-Hydroxymethylcytidine-5'-Diphosphate Phosphotransferase (EC 2.7.4.6), encoded by fmi:F0R74_09790.
- ATP + CMP + H+ <-> ADP + CDP in the cytosol. Cytidylate Kinase (EC 2.7.4.14, 2.7.4.25), encoded by fmi:F0R74_03895.